# Benzoate degradation - Streptomyces hawaiiensis
KEGG pathway shaw00362
Organism: Streptomyces hawaiiensis (Prokaryotes > Bacteria > Actinomycetota > Streptomyces)
The steps and any description are KEGG's general ones. This genome's genes are matched to them by orthology.
Only part of this genome's gene assignments is listed here.
Class: Metabolism > Xenobiotics biodegradation and metabolism

[Reactions]
- 2-Oxo-2,3-dihydrofuran-5-acetate => 3-Oxoadipate. 2-Oxo-2,3-dihydrofuran-5-acetate + H2O <=> 3-Oxoadipate (R02991, EC 3.1.1.24). Catalysed by 3-oxoadipate enol-lactonase / 4-carboxymuconolactone decarboxylase: pcaC (CEB94_33865), pcaD (CEB94_35270).
- Cyclohexane-1-carboxylate => trans-4-Hydroxycyclohexanecarboxylate. Cyclohexane-1-carboxylate + 2 Reduced ferredoxin + Oxygen + 2 H+ <=> trans-4-Hydroxycyclohexanecarboxylate + 2 Oxidized ferredoxin + H2O (R13327, EC 1.14.15.40). Catalysed by 3-phenylpropionate/trans-cinnamate dioxygenase ferredoxin reductase component: CEB94_11420, CEB94_13315.
- 3-Oxoadipyl-CoA => Succinyl-CoA + Acetyl-CoA. Succinyl-CoA + Acetyl-CoA <=> CoA + 3-Oxoadipyl-CoA (R00829, EC 2.3.1.16). Catalysed by acetyl-CoA acyltransferase: CEB94_31465.
- 3,4-Dihydroxybenzoate => 3-Carboxy-cis,cis-muconate. 3,4-Dihydroxybenzoate + Oxygen <=> 3-Carboxy-cis,cis-muconate (R01631, EC 1.13.11.3). Catalysed by protocatechuate 3,4-dioxygenase, alpha subunit: pcaG (CEB94_35280); protocatechuate 3,4-dioxygenase, beta subunit: pcaH (CEB94_35285).
- 3-Carboxy-cis,cis-muconate => 2-Carboxy-2,5-dihydro-5-oxofuran-2-acetate. 2-Carboxy-2,5-dihydro-5-oxofuran-2-acetate <=> 3-Carboxy-cis,cis-muconate (R03307, EC 5.5.1.2). Catalysed by 3-carboxy-cis,cis-muconate cycloisomerase: pcaB (CEB94_35275).
- 2-Carboxy-2,5-dihydro-5-oxofuran-2-acetate <=> 2-Oxo-2,3-dihydrofuran-5-acetate. 2-Carboxy-2,5-dihydro-5-oxofuran-2-acetate <=> 2-Oxo-2,3-dihydrofuran-5-acetate + CO2 (R03470, EC 4.1.1.44). Catalysed by 3-oxoadipate enol-lactonase / 4-carboxymuconolactone decarboxylase: pcaC, pcaD.
- 3-Hydroxypimeloyl-CoA => 3-Oxopimeloyl-CoA. 3-Hydroxypimeloyl-CoA + NAD+ <=> 3-Oxopimeloyl-CoA + NADH + H+ (R05305, EC 1.1.1.35). Catalysed by 3-hydroxyacyl-CoA dehydrogenase / enoyl-CoA hydratase / 3-hydroxybutyryl-CoA epimerase: CEB94_35440.
- 3-Oxopimeloyl-CoA => Glutaryl-CoA. 3-Oxopimeloyl-CoA + CoA <=> Glutaryl-CoA + Acetyl-CoA (R05586, EC 2.3.1.16). Catalysed by acetyl-CoA acyltransferase: CEB94_31465.
- Glutaryl-CoA => Crotonoyl-CoA. Glutaryl-CoA + Electron-transferring flavoprotein <=> Crotonoyl-CoA + Reduced electron-transferring flavoprotein + CO2 (R02488, EC 1.3.8.6). Catalysed by glutaryl-CoA dehydrogenase: CEB94_09220, CEB94_21485, CEB94_39640.
- Crotonoyl-CoA => (S)-3-Hydroxybutanoyl-CoA. (S)-3-Hydroxybutanoyl-CoA <=> Crotonoyl-CoA + H2O (R03026, EC 4.2.1.17). Catalysed by enoyl-CoA hydratase: CEB94_28520; 3-hydroxyacyl-CoA dehydrogenase / enoyl-CoA hydratase / 3-hydroxybutyryl-CoA epimerase: CEB94_35440.
- (S)-3-Hydroxybutanoyl-CoA => Acetoacetyl-CoA. (S)-3-Hydroxybutanoyl-CoA + NADP+ <=> Acetoacetyl-CoA + NADPH + H+ (R01976, EC 1.1.1.157). Catalysed by 3-hydroxybutyryl-CoA dehydrogenase: CEB94_08340, CEB94_20820, CEB94_28100, CEB94_34130, CEB94_37130, CEB94_39670.
- Acetoacetyl-CoA => Acetyl-CoA. 2 Acetyl-CoA <=> CoA + Acetoacetyl-CoA (R00238, EC 2.3.1.16, 2.3.1.9). Catalysed by acetyl-CoA C-acetyltransferase: CEB94_03180, CEB94_10935, CEB94_12590, CEB94_16795, CEB94_23775, CEB94_28170, CEB94_35435; acetyl-CoA acyltransferase: CEB94_31465.
